1-deoxy-D-xylulose 5-phosphate biosynthesis in Cyclospora cayetanensis

Class: Metabolic intermediate biosynthesis. Proteins placed by automatic annotation (unreviewed entries).

Other members. Genes: LOC34621624 (A0A6P6RSQ2)
